7,8-dihydroneopterin triphosphate biosynthesis in Nocardioides marinisabuli

Class: Cofactor biosynthesis. Proteins placed by automatic annotation (unreviewed entries).

Sub-pathway: 7,8-dihydroneopterin triphosphate from GTP
Step 1 of 1: GTP cyclohydrolase I (EC 3.5.4.16). Genes: folE (BKA08_001714, A0A7Y9F179)
  GTP + H2O = 7,8-dihydroneopterin 3'-triphosphate + formate + H(+) [RHEA:17473]
